NID2
Organism: Pan troglodytes

Receptors in cell-cell communication lists:
COL13A1: listed by ConnectomeDB2025; inferred from the human pair; PMID 11956183
LGR4: listed by ConnectomeDB2025; inferred from the human pair; PMID 36354004